Taurine and hypotaurine metabolism - Sander vitreus (walleye)
KEGG pathway svit00430
Organism: Sander vitreus (walleye) (Eukaryotes > Animals > Fishes > other Teleostei)
The steps and any description are KEGG's general ones. This genome's genes are matched to them by orthology.
Only part of this genome's gene assignments is listed here.
Class: Metabolism > Metabolism of other amino acids

## Reactions
* L-Cysteate => Taurine. L-Cysteate <=> Taurine + CO2 (R01682, EC 4.1.1.15). Catalysed by glutamate decarboxylase: 144525229.
* Taurine => 5-L-Glutamyl-taurine. (5-L-Glutamyl)-peptide + Taurine <=> Peptide + 5-L-Glutamyl-taurine (R01687, EC 2.3.2.2). Catalysed by gamma-glutamyltranspeptidase / glutathione hydrolase: ggt7 (144520993); gamma-glutamyltranspeptidase / glutathione hydrolase / leukotriene-C4 hydrolase: ggt1a (144517942).
* 3-Sulfino-L-alanine => Hypotaurine. 3-Sulfino-L-alanine <=> Hypotaurine + CO2 (R02466, EC 4.1.1.15). Catalysed by glutamate decarboxylase: 144525229.
